Organism: Alteromonas aestuariivivens. Proteins placed by automatic annotation (unreviewed entries).

Sub-pathway: L-threonine from L-aspartate
Step 1 of 5: aspartate kinase (EC 2.7.2.4). Genes: lysC (DXV75_03655, A0A3D8MCD5)
  L-aspartate + ATP = 4-phospho-L-aspartate + ADP [RHEA:23776]
Step 1 of 5: aspartate kinase (EC 2.7.2.4); homoserine dehydrogenase (EC 1.1.1.3). Genes: DXV75_00740 (A0A3D8MDV9)
  L-aspartate + ATP = 4-phospho-L-aspartate + ADP [RHEA:23776]
  L-homoserine + NAD(+) = L-aspartate 4-semialdehyde + NADH + H(+) [RHEA:15757]
  L-homoserine + NADP(+) = L-aspartate 4-semialdehyde + NADPH + H(+) [RHEA:15761]
Step 2 of 5: aspartate-semialdehyde dehydrogenase (EC 1.2.1.11). Genes: asd (DXV75_13030, A0A3D8M4E5)
  L-aspartate 4-semialdehyde + phosphate + NADP(+) = 4-phospho-L-aspartate + NADPH + H(+) [RHEA:24284]
Step 4 of 5: homoserine kinase (EC 2.7.1.39). Genes: thrB (DXV75_00745, A0A3D8MFN9)
  L-homoserine + ATP = O-phospho-L-homoserine + ADP + H(+) [RHEA:13985]
Step 5 of 5: threonine synthase (EC 4.2.3.1). Genes: DXV75_00750 (A0A3D8MDU4)
  O-phospho-L-homoserine + H2O = L-threonine + phosphate [RHEA:10840]

Pathway: L-threonine biosynthesis (amino-acid biosynthesis) in Alteromonas aestuariivivens.
